Pathway: Lysosome - Contarinia nasturtii (swede midge)
KEGG pathway cns04142
Organism: Contarinia nasturtii (swede midge) (Eukaryotes > Animals > Insects > Diptera)
Genes are placed on KEGG's reference pathway by orthology. The organism may not use every step.
Class: Cellular Processes > Transport and catabolism

Genes
Vha100-2 (116344392): V-type proton ATPase 116 kDa subunit a [K02154]
Vha100-1 (116338295): V-type proton ATPase 116 kDa subunit a isoform X1 [K02154]
VhaAC39-1 (116343503): V-type proton ATPase subunit d [K02146]
VhaSFD (116337031): V-type proton ATPase subunit H isoform X1 [K02144]
116350636: V-type proton ATPase subunit S1-like [K03662]
Vha16-1 (116336725): V-type proton ATPase 16 kDa proteolipid subunit [K02155]
VhaPPA1-1 (116352134): V-type proton ATPase 21 kDa proteolipid subunit [K03661]
Rbcn-3A (116339582): dmX-like protein 2 isoform X1 [K24155]
Rbcn-3B (116339269): WD repeat-containing protein 7 isoform X1 [K24738]
mtd (116348735): oxidation resistance protein 1 isoform X1 [K25442]
CtsB (116342434): cathepsin B [K01363; EC 3.4.22.1]
116337021: lysosomal aspartic protease-like [K01379; EC 3.4.23.5]
116337471: lysosomal aspartic protease isoform X1 [K01379; EC 3.4.23.5]
116349678: rhizopuspepsin-like [K01379; EC 3.4.23.5]
116340310: pepsin A-like [K01382; EC 3.4.23.34]
116348307: pepsin A-like [K01382; EC 3.4.23.34]
116343785: cathepsin L1-like [K01365; EC 3.4.22.15]
116343786: cathepsin L1-like [K01365; EC 3.4.22.15]
116344009: cathepsin L1-like [K01365; EC 3.4.22.15]
116344145: cathepsin L-like isoform X1 [K01365; EC 3.4.22.15]
116344268: cathepsin L1-like [K01365; EC 3.4.22.15]
116344527: cathepsin L1-like [K01365; EC 3.4.22.15]
116344528: cathepsin L1-like isoform X1 [K01365; EC 3.4.22.15]
116344529: cathepsin L1-like [K01365; EC 3.4.22.15]
116340340: cathepsin L1-like [K01365; EC 3.4.22.15]
116350337: cathepsin L1 [K01365; EC 3.4.22.15]
116348899: cathepsin O-like [K01374; EC 3.4.22.42]
116343293: digestive cysteine proteinase 1-like [K01368; EC 3.4.22.27]
116345112: beta-galactosidase-like isoform X1 [K12309; EC 3.2.1.23]
116349096: beta-galactosidase-like isoform X1 [K12309; EC 3.2.1.23]
116339431: lysosomal acid glucosylceramidase-like [K01201; EC 3.2.1.45]
116339914: lysosomal acid glucosylceramidase-like [K01201; EC 3.2.1.45]
116339915: putative glucosylceramidase 4 [K01201; EC 3.2.1.45]
116339916: lysosomal acid glucosylceramidase-like [K01201; EC 3.2.1.45]
116343703: lysosomal acid glucosylceramidase-like [K01201; EC 3.2.1.45]
116345333: alpha-L-iduronidase [K01217; EC 3.2.1.76]
116340507: LOW QUALITY PROTEIN: alpha-N-acetylgalactosaminidase-like [K01204; EC 3.2.1.49]
116347963: alpha-N-acetylglucosaminidase-like [K01205; EC 3.2.1.50]
Naglu (116342995): alpha-N-acetylglucosaminidase [K01205; EC 3.2.1.50]
116340172: beta-glucuronidase [K01195; EC 3.2.1.31]
116338823: putative alpha-L-fucosidase [K01206; EC 3.2.1.51]
116348118: putative alpha-L-fucosidase [K01206; EC 3.2.1.51]
116348576: putative alpha-L-fucosidase [K01206; EC 3.2.1.51]
116338012: beta-hexosaminidase subunit beta-like [K12373; EC 3.2.1.52]
Hexo1 (116345937): chitooligosaccharidolytic beta-N-acetylglucosaminidase [K12373; EC 3.2.1.52]
Hexo2 (116346356): chitooligosaccharidolytic beta-N-acetylglucosaminidase [K12373; EC 3.2.1.52]
116350073: chitooligosaccharidolytic beta-N-acetylglucosaminidase-like [K12373; EC 3.2.1.52]
beta-Man (116338462): beta-mannosidase [K01192; EC 3.2.1.25]
116345139: lysosomal alpha-mannosidase-like [K12311; EC 3.2.1.24]
116341114: lysosomal alpha-mannosidase-like isoform X1 [K12311; EC 3.2.1.24]
116340278: hyaluronidase Tab y 2.0101-like [K01197; EC 3.2.1.35]
Sulf2 (116345933): arylsulfatase I [K01135; EC 3.1.6.12]
116348944: arylsulfatase I-like isoform X1 [K01135; EC 3.1.6.12]
116348632: N-acetylglucosamine-6-sulfatase-like [K01137; EC 3.1.6.14]
Ids (116345890): iduronate 2-sulfatase isoform X1 [K01136; EC 3.1.6.13]
Sgsh (116343686): N-sulphoglucosamine sulphohydrolase [K01565; EC 3.10.1.1]
116336975: lipase 3-like [K01052; EC 3.1.1.13]
116346123: lipase 1-like [K01052; EC 3.1.1.13]
116340696: lipase 1-like [K01052; EC 3.1.1.13]
116348247: lipase 3-like [K01052; EC 3.1.1.13]
116348266: lipase 3-like [K01052; EC 3.1.1.13]
116348919: lipase 3-like [K01052; EC 3.1.1.13]
116343659: uncharacterized protein LOC116343659 [K01052; EC 3.1.1.13]
116338153: group XV phospholipase A2-like isoform X1 [K06129; EC 3.1.1.5]
116338179: group XV phospholipase A2-like [K06129; EC 3.1.1.5]
116339476: deoxyribonuclease-2-alpha-like [K01158; EC 3.1.22.1]
116336918: prostatic acid phosphatase-like [K14410; EC 3.1.3.2]
116336919: lysosomal acid phosphatase-like [K14410; EC 3.1.3.2]
116336562: lysosomal acid phosphatase-like [K14410; EC 3.1.3.2]
116344274: prostatic acid phosphatase-like [K14410; EC 3.1.3.2]
116337101: prostatic acid phosphatase-like isoform X1 [K14410; EC 3.1.3.2]
116344771: prostatic acid phosphatase-like isoform X1 [K14410; EC 3.1.3.2]
116344772: prostatic acid phosphatase-like [K14410; EC 3.1.3.2]
116344916: prostatic acid phosphatase-like [K14410; EC 3.1.3.2]
116344939: prostatic acid phosphatase-like [K14410; EC 3.1.3.2]
116344940: prostatic acid phosphatase-like [K14410; EC 3.1.3.2]
116337916: lysosomal acid phosphatase isoform X1 [K14410; EC 3.1.3.2]
116346027: lysosomal acid phosphatase-like [K14410; EC 3.1.3.2]
116346276: prostatic acid phosphatase-like [K14410; EC 3.1.3.2]
116346736: prostatic acid phosphatase-like [K14410; EC 3.1.3.2]
116346737: lysosomal acid phosphatase-like [K14410; EC 3.1.3.2]
116339917: lysosomal acid phosphatase-like [K14410; EC 3.1.3.2]
116347541: prostatic acid phosphatase-like [K14410; EC 3.1.3.2]
116347542: prostatic acid phosphatase-like [K14410; EC 3.1.3.2]
116347585: prostatic acid phosphatase-like [K14410; EC 3.1.3.2]
116347586: prostatic acid phosphatase-like [K14410; EC 3.1.3.2]
116347598: prostatic acid phosphatase-like [K14410; EC 3.1.3.2]
116347833: lysosomal acid phosphatase-like [K14410; EC 3.1.3.2]
116348306: prostatic acid phosphatase-like [K14410; EC 3.1.3.2]
116348984: testicular acid phosphatase homolog [K14410; EC 3.1.3.2]
116349294: uncharacterized protein LOC116349294 [K14410; EC 3.1.3.2]
116349296: uncharacterized protein LOC116349296 [K14410; EC 3.1.3.2]
116349297: uncharacterized protein LOC116349297 [K14410; EC 3.1.3.2]
116349328: prostatic acid phosphatase-like [K14410; EC 3.1.3.2]
116349329: prostatic acid phosphatase-like [K14410; EC 3.1.3.2]
116349369: prostatic acid phosphatase-like [K14410; EC 3.1.3.2]
116350164: lysosomal acid phosphatase-like [K14410; EC 3.1.3.2]
116350171: lysosomal acid phosphatase-like [K14410; EC 3.1.3.2]
116350814: lysosomal acid phosphatase-like [K14410; EC 3.1.3.2]
116350987: testicular acid phosphatase homolog [K14410; EC 3.1.3.2]
116343255: prostatic acid phosphatase-like isoform X1 [K14410; EC 3.1.3.2]
116343303: lysosomal acid phosphatase-like [K14410; EC 3.1.3.2]
116343330: prostatic acid phosphatase-like [K14410; EC 3.1.3.2]
116343448: testicular acid phosphatase homolog [K14410; EC 3.1.3.2]
116351570: prostatic acid phosphatase-like [K14410; EC 3.1.3.2]
116351874: testicular acid phosphatase homolog [K14410; EC 3.1.3.2]
116343806: sphingomyelin phosphodiesterase isoform X1 [K12350; EC 3.1.4.12]
116341359: sphingomyelin phosphodiesterase-like [K12350; EC 3.1.4.12]
116342826: N(4)-(Beta-N-acetylglucosaminyl)-L-asparaginase [K01444; EC 3.5.1.26]
116346633: uncharacterized protein LOC116346633 [K12382]
116348273: prosaposin-like isoform X1 [K12382]
Ppt2 (116338075): lysosomal thioesterase PPT2 homolog [K01074; EC 3.1.2.22]
Ppt1 (116346333): palmitoyl-protein thioesterase 1 isoform X1 [K01074; EC 3.1.2.22]
116344092: flocculation protein FLO11-like [K06528]
116339139: 23 kDa integral membrane protein-like isoform X1 [K06497]
116348625: leukocyte surface antigen CD53-like [K06497]
116343285: 23 kDa integral membrane protein-like [K06497]
116343361: CD63 antigen-like [K06497]
116343379: 23 kDa integral membrane protein-like [K06497]
116343439: leukocyte surface antigen CD53-like [K06497]
Npc1b (116343817): NPC intracellular cholesterol transporter 1 homolog 1b [K12385]
Npc1a (116348127): NPC intracellular cholesterol transporter 1 isoform X1 [K12385]
116336836: uncharacterized protein LOC116336836 [K13443]
116345161: ecdysteroid-regulated 16 kDa protein-like [K13443]
116340424: ecdysteroid-regulated 16 kDa protein-like [K13443]
116341015: MD-2-related lipid-recognition protein-like [K13443]
116348908: NPC intracellular cholesterol transporter 2 homolog a-like [K13443]
116348931: NPC intracellular cholesterol transporter 2 homolog a-like [K13443]
116350625: MD-2-related lipid-recognition protein-like [K13443]
Ctns (116352072): cystinosin homolog isoform X1 [K12386]
Picot (116350236): putative inorganic phosphate cotransporter isoform X1 [K12301]
116350682: protein Malvolio-like isoform X1 [K21398]
116352060: protein Malvolio-like [K21398]
116351645: uncharacterized protein LOC116351645 [K12387]
116346986: integumentary mucin C.1-like [K06546]
116343326: battenin-like [K12389]
116343327: battenin-like [K12389]
Cln3 (116343410): battenin [K12389]
Hgsnat (116343879): heparan-alpha-glucosaminide N-acetyltransferase [K10532; EC 2.3.1.78]
116346015: formylglycine-generating enzyme [K13444; EC 1.8.3.7]
116341784: uncharacterized protein LOC116341784 [K04646]
Chc (116342641): clathrin heavy chain [K04646]
AP-1gamma (116344429): AP-1 complex subunit gamma-1 isoform X1 [K12391]
AP-1-2beta (116339453): AP-1 complex subunit beta-1 isoform X1 [K12392]
AP-1mu (116350720): AP-1 complex subunit mu-1 [K12393]
AP-1sigma (116344024): AP-1 complex subunit sigma-2 isoform X1 [K12394]
garnet (116347597): AP-3 complex subunit delta [K12396]
rb (116350612): AP-3 complex subunit beta-2 [K12397]
carmine (116342504): AP-3 complex subunit mu-1 [K12398]
or (116345696): AP-3 complex subunit sigma-2 [K12399]
Gga (116342098): ADP-ribosylation factor-binding protein GGA3 [K12404]
116340164: lipopolysaccharide-induced tumor necrosis factor-alpha factor homolog [K19363]
116340165: lipopolysaccharide-induced tumor necrosis factor-alpha factor homolog [K19363]
116349127: lipopolysaccharide-induced tumor necrosis factor-alpha factor homolog [K19363]
